# Citrate cycle (TCA cycle) - Nocardia gipuzkoensis
KEGG pathway ngp00020
Organism: Nocardia gipuzkoensis (Prokaryotes > Bacteria > Actinomycetota > Nocardia)
The steps and any description are KEGG's general ones. This genome's genes are matched to them by orthology.
Only part of this genome's gene assignments is listed here.
Class: Metabolism > Carbohydrate metabolism

[Citrate cycle (TCA cycle, Krebs cycle) (module M00009, complete in this genome)]
(1) Acetyl-CoA + Oxaloacetate <=> Citrate. Citrate + CoA <=> Acetyl-CoA + H2O + Oxaloacetate (R00351, EC 2.3.3.1, 2.3.3.5). Catalysed by citrate synthase: LTT66_16580, LTT66_16595; 2-methylcitrate synthase: LTT66_23005.
(2) Citrate <=> Isocitrate. Citrate <=> cis-Aconitate + H2O (R01325, EC 4.2.1.3). Catalysed by aconitate hydratase A / 2-methylisocitrate dehydratase: acnA (LTT66_26235). Then: Isocitrate <=> cis-Aconitate + H2O (R01900, EC 4.2.1.3). Catalysed by aconitate hydratase A / 2-methylisocitrate dehydratase: acnA. Alternatively: Citrate <=> Isocitrate (R01324, EC 4.2.1.3). Catalysed by aconitate hydratase A / 2-methylisocitrate dehydratase: acnA.
(3) Isocitrate => 2-Oxoglutarate. Isocitrate + NADP+ <=> Oxalosuccinate + NADPH + H+ (R01899, EC 1.1.1.42). Catalysed by isocitrate dehydrogenase: LTT66_06920. Then: Oxalosuccinate <=> 2-Oxoglutarate + CO2 (R00268, EC 1.1.1.42). Catalysed by isocitrate dehydrogenase: LTT66_06920. Alternatively: Isocitrate + NADP+ <=> 2-Oxoglutarate + CO2 + NADPH + H+ (R00267, EC 1.1.1.42). Catalysed by isocitrate dehydrogenase: LTT66_06920.
(4) 2-Oxoglutarate + Enzyme N6-(lipoyl)lysine => [Dihydrolipoyllysine-residue succinyltransferase] S-succinyldihydrolipoyllysine. 2-Oxoglutarate + Thiamin diphosphate <=> 3-Carboxy-1-hydroxypropyl-ThPP + CO2 (R00621, EC 1.2.4.2). Catalysed by multifunctional 2-oxoglutarate metabolism enzyme: LTT66_19410. Then: 3-Carboxy-1-hydroxypropyl-ThPP + Enzyme N6-(lipoyl)lysine <=> [Dihydrolipoyllysine-residue succinyltransferase] S-succinyldihydrolipoyllysine + Thiamin diphosphate (R03316, EC 1.2.4.2). Catalysed by multifunctional 2-oxoglutarate metabolism enzyme: LTT66_19410. Alternatively: 2-Oxoglutarate + Enzyme N6-(lipoyl)lysine <=> [Dihydrolipoyllysine-residue succinyltransferase] S-succinyldihydrolipoyllysine + CO2 (R01700, EC 1.2.4.2). Catalysed by multifunctional 2-oxoglutarate metabolism enzyme: LTT66_19410.
(5) [Dihydrolipoyllysine-residue succinyltransferase] S-succinyldihydrolipoyllysine <=> Succinyl-CoA + Enzyme N6-(dihydrolipoyl)lysine. Succinyl-CoA + Enzyme N6-(dihydrolipoyl)lysine <=> CoA + [Dihydrolipoyllysine-residue succinyltransferase] S-succinyldihydrolipoyllysine (R02570, EC 2.3.1.61). Catalysed by multifunctional 2-oxoglutarate metabolism enzyme: LTT66_19410.
(6) Enzyme N6-(dihydrolipoyl)lysine <=> Enzyme N6-(lipoyl)lysine. Enzyme N6-(dihydrolipoyl)lysine + NAD+ <=> Enzyme N6-(lipoyl)lysine + NADH + H+ (R07618, EC 1.8.1.4). Catalysed by dihydrolipoyl dehydrogenase: lpdA (LTT66_09445).
Alternative to steps 4-5: 2-Oxoglutarate <=> Succinyl-CoA. 2 Reduced ferredoxin + Succinyl-CoA + CO2 + 2 H+ <=> 2 Oxidized ferredoxin + 2-Oxoglutarate + CoA (R01197, EC 1.2.7.11, 1.2.7.3). Catalysed by 2-oxoglutarate/2-oxoacid ferredoxin oxidoreductase subunit alpha: LTT66_25325; 2-oxoglutarate/2-oxoacid ferredoxin oxidoreductase subunit beta: LTT66_25320.
(7) Succinyl-CoA <=> Succinate. ATP + Succinate + CoA <=> ADP + Orthophosphate + Succinyl-CoA (R00405, EC 6.2.1.5). Catalysed by succinyl-CoA synthetase alpha subunit: sucD (LTT66_17290); succinyl-CoA synthetase beta subunit: sucC (LTT66_17285).
(8) Succinate <=> Fumarate. Quinone + Succinate <=> Hydroquinone + Fumarate (R02164, EC 1.3.5.1). Catalysed by succinate dehydrogenase flavoprotein subunit: sdhA (LTT66_06740), LTT66_11450; succinate dehydrogenase iron-sulfur subunit: LTT66_06745, LTT66_11455; succinate dehydrogenase cytochrome b subunit: sdhC (LTT66_06730).
(9) Fumarate <=> (S)-Malate. (S)-Malate <=> Fumarate + H2O (R01082, EC 4.2.1.2). Catalysed by fumarate hydratase, class I: LTT66_26885; fumarate hydratase, class II: LTT66_18690.
(10) (S)-Malate => Oxaloacetate. (S)-Malate + NAD+ <=> Oxaloacetate + NADH + H+ (R00342, EC 1.1.1.37). Catalysed by malate dehydrogenase: LTT66_25315. Alternatively: (S)-Malate + Quinone <=> Oxaloacetate + Hydroquinone (R00361, EC 1.1.5.4). Catalysed by malate dehydrogenase (quinone): mqo (LTT66_23685).

[Pyruvate oxidation, pyruvate => acetyl-CoA (module M00307, complete in this genome)]
(1) Pyruvate + Thiamin diphosphate => 2-(alpha-Hydroxyethyl)thiamine diphosphate. Pyruvate + Thiamin diphosphate <=> 2-(alpha-Hydroxyethyl)thiamine diphosphate + CO2 (R00014, EC 1.2.4.1). Catalysed by pyruvate dehydrogenase E1 component subunit alpha: pdhA (LTT66_32260); pyruvate dehydrogenase E1 component subunit beta: LTT66_32265; pyruvate dehydrogenase E1 component: aceE (LTT66_03350).
(2) 2-(alpha-Hydroxyethyl)thiamine diphosphate + Enzyme N6-(lipoyl)lysine <=> [Dihydrolipoyllysine-residue acetyltransferase] S-acetyldihydrolipoyllysine + Thiamin diphosphate (R03270, EC 1.2.4.1). Catalysed by pyruvate dehydrogenase E1 component subunit alpha: pdhA; pyruvate dehydrogenase E1 component subunit beta: LTT66_32265; pyruvate dehydrogenase E1 component: aceE.
(3) [Dihydrolipoyllysine-residue acetyltransferase] S-acetyldihydrolipoyllysine <=> Acetyl-CoA + Enzyme N6-(dihydrolipoyl)lysine. Acetyl-CoA + Enzyme N6-(dihydrolipoyl)lysine <=> CoA + [Dihydrolipoyllysine-residue acetyltransferase] S-acetyldihydrolipoyllysine (R02569, EC 2.3.1.12). Catalysed by pyruvate dehydrogenase E2 component (dihydrolipoyllysine-residue acetyltransferase): sucB (LTT66_02885), LTT66_32270.
Alternative to steps 1-3: Pyruvate => Acetyl-CoA. Pyruvate + CoA + NAD+ <=> Acetyl-CoA + CO2 + NADH + H+ (R00209, EC 1.2.1.104). Catalysed by pyruvate dehydrogenase E1 component subunit alpha: pdhA; pyruvate dehydrogenase E1 component subunit beta: LTT66_32265; pyruvate dehydrogenase E1 component: aceE; dihydrolipoyl dehydrogenase: lpdA; pyruvate dehydrogenase E2 component (dihydrolipoyllysine-residue acetyltransferase): sucB, LTT66_32270. Alternatively: 2 Reduced ferredoxin + Acetyl-CoA + CO2 + 2 H+ <=> 2 Oxidized ferredoxin + Pyruvate + CoA (R01196, EC 1.2.7.11). Catalysed by 2-oxoglutarate/2-oxoacid ferredoxin oxidoreductase subunit alpha: LTT66_25325; 2-oxoglutarate/2-oxoacid ferredoxin oxidoreductase subunit beta: LTT66_25320.
(4) Enzyme N6-(dihydrolipoyl)lysine <=> Enzyme N6-(lipoyl)lysine. Reaction R07618 (lpdA), as in step 6 of module M00009.

[Further reactions]
Oxaloacetate => Phosphoenolpyruvate. GTP + Oxaloacetate <=> GDP + Phosphoenolpyruvate + CO2 (R00431, EC 4.1.1.32). Catalysed by phosphoenolpyruvate carboxykinase (GTP): LTT66_10700, LTT66_29235.
Oxaloacetate => Phosphoenolpyruvate. ITP + Oxaloacetate <=> IDP + Phosphoenolpyruvate + CO2 (R00726, EC 4.1.1.32). Catalysed by phosphoenolpyruvate carboxykinase (GTP): LTT66_10700, LTT66_29235.
Pyruvate => Oxaloacetate. ATP + Pyruvate + HCO3- <=> ADP + Orthophosphate + Oxaloacetate (R00344, EC 6.4.1.1). Catalysed by pyruvate carboxylase: LTT66_23020.

[Modules complete in this genome]
Citrate cycle, first carbon oxidation, oxaloacetate => 2-oxoglutarate (M00010)
Citrate cycle, second carbon oxidation, 2-oxoglutarate => oxaloacetate (M00011)
Gluconeogenesis, oxaloacetate => fructose-6P (M00003)
Citrate cycle (TCA cycle, Krebs cycle) (M00009)
Pyruvate oxidation, pyruvate => acetyl-CoA (M00307)
Methylcitrate cycle (M00982)
